MapMan bin: DNA damage response > mismatch repair (MMR) > MLH1-PMS1 heterodimer
Species: Pisum sativum
Database: MapMan bin assignment (PLAZA 5.0)
Identifier: 14.7.2
Parent bin: DNA damage response > mismatch repair (MMR)
Child terms with annotated genes: DNA damage response > mismatch repair (MMR) > MLH1-PMS1 heterodimer > component MLH1 (1); DNA damage response > mismatch repair (MMR) > MLH1-PMS1 heterodimer > component PMS1 (2)

DNA damage response > mismatch repair (MMR) > MLH1-PMS1 heterodimer > component MLH1 (1):
Psat1g008120

DNA damage response > mismatch repair (MMR) > MLH1-PMS1 heterodimer > component PMS1 (2):
- Psat2g093280
- Psat6g165880
